Organism: Vaccinium macrocarpon
Source: MapMan bin assignment (PLAZA 5.0)

LysM receptor kinase (1):
vmacro17872

Infection-specific kinase (1):
vmacro16597

LysM receptor kinase (1):
vmacro15400

Calcium cation channel (3):
vmacro08400, vmacro15696, vmacro19867

CCaMK-IPD3 kinase complex (2):
vmacro00062, vmacro13792

Transcription factor (3):
vmacro18169, vmacro22843, vmacro23345

Transcription factor (2):
vmacro02330, vmacro13878

Ubiquitin E3 ligase (1):
vmacro07582

MapMan bin: External stimuli response > symbiont > symbiosis signalling pathway
Identifier: 26.10.1
Parent bin: External stimuli response > symbiont
Child terms with annotated genes: External stimuli response > symbiont > symbiosis signalling pathway > LysM receptor kinase (NFR1/LYK3) (1); External stimuli response > symbiont > symbiosis signalling pathway > infection-specific kinase (RINRK) (1); External stimuli response > symbiont > symbiosis signalling pathway > LysM receptor kinase (NFR5/NFP) (1); External stimuli response > symbiont > symbiosis signalling pathway > calcium cation channel (DMI1/Pollux/Castor) (3); External stimuli response > symbiont > symbiosis signalling pathway > CCaMK-IPD3 kinase complex (2); External stimuli response > symbiont > symbiosis signalling pathway > transcription factor (ERN1) (3); External stimuli response > symbiont > symbiosis signalling pathway > transcription factor (NIN) (2); External stimuli response > symbiont > symbiosis signalling pathway > ubiquitin E3 ligase (CERBERUS/LIN) (1)
